One subsystem of KBase model GCF_000230715.2, a genome-scale metabolic model of Natronobacterium gregoryi SP2: 9 reactions and 8 genes.
The model file names no subsystems; reactions are grouped by the subsystem or pathway that their identifiers have in BiGG, VMH, KEGG or MetaCyc, so a group may be only a fragment of its pathway.

reaction | equation | compartment | EC | gene rule | PMID
acetyl-CoA:3-methyl-2-oxobutanoate C-acetyltransferase (thioester-hydrolysing, carboxymethyl-forming) | H2O + Acetyl-CoA + 3-Methyl-2-oxobutanoate → CoA + H+ + 2-Isopropylmalate | cytosol | 2.3.3.13, 4.1.3.12 | NATGR_RS00360 and NATGR_RS01605 | -
2-Isopropylmalate hydro-lyase | 2-Isopropylmalate ⇌ H2O + 2-Isopropylmaleate | cytosol | 4.2.1.33 | leuD [NATGR_RS00390] or leuC [NATGR_RS00385] or (leuD [NATGR_RS00390] and leuC [NATGR_RS00385]) | -
3-Isopropylmalate hydro-lyase | 3-Isopropylmalate ⇌ H2O + 2-Isopropylmaleate | cytosol | 4.2.1.33 | leuD [NATGR_RS00390] or leuC [NATGR_RS00385] or (leuD [NATGR_RS00390] and leuC [NATGR_RS00385]) | -
(S)-2-Aceto-2-hydroxybutanoate:NADP+ oxidoreductase (isomerizing) | 2-Aceto-2-hydroxybutanoate ⇌ (R)-3-Hydroxy-3-methyl-2-oxopentanoate | cytosol | 1.1.1.86, 5.4.99.3 | ilvC [NATGR_RS00375] | -
(R)-2,3-Dihydroxy-3-methylpentanoate:NADP+ oxidoreductase (isomerizing) | NADP + 2,3-Dihydroxy-3-methylvalerate ⇌ NADPH + H+ + (R)-3-Hydroxy-3-methyl-2-oxopentanoate | cytosol | 1.1.1.86 | ilvC [NATGR_RS00375] | -
3-Isopropylmalate:NAD+ oxidoreductase | NAD + 3-Isopropylmalate ⇌ NADH + H+ + 2-isopropyl-3-oxosuccinate | cytosol | 1.1.1.85 | NATGR_RS00405 | -
L-Isoleucine:NAD+ oxidoreductase(deaminating) | H2O + NAD + L-Isoleucine ⇌ NADH + NH3 + H+ + 3MOP | cytosol | 1.4.1.9 | NATGR_RS16295 | -
(R)-2,3-Dihydroxy-3-methylpentanoate hydro-lyase | 2,3-Dihydroxy-3-methylvalerate → H2O + 3MOP | cytosol | 4.2.1.9 | ilvD [NATGR_RS01990] | -
(R)-2,3-Dihydroxy-3-methylbutanoate:NADP+ oxidoreductase (isomerizing) | NADP + 2,3-Dihydroxy-isovalerate ⇌ NADPH + H+ + 2-Oxo-3-hydroxyisovalerate | cytosol | 1.1.1.86 | ilvC [NATGR_RS00375] | -

Subsystem: Valine, leucine and isoleucine biosynthesis